Protein lipoylation via endogenous pathway in Novosphingobium ginsenosidimutans

Class: Protein modification. Proteins placed by automatic annotation (unreviewed entries).

Sub-pathway: protein N(6)-(lipoyl)lysine from octanoyl-[acyl-carrier-protein]
Step 1 of 2: lipoyl(octanoyl) transferase (EC 2.3.1.181). Genes: lipB (FRF71_04065, A0A5B8S204)
  octanoyl-[ACP] + L-lysyl-[protein] = N(6)-octanoyl-L-lysyl-[protein] + holo-[ACP] + H(+) [RHEA:17665]
Step 2 of 2: lipoyl synthase (EC 2.8.1.8). Genes: lipA (FRF71_13465, A0A5B8S7D4)
  [[Fe-S] cluster scaffold protein carrying a second [4Fe-4S](2+) cluster] + N(6)-octanoyl-L-lysyl-[protein] + 2 oxidized [2Fe-2S]-[ferredoxin] + 2 S-adenosyl-L-methionine + 4 H(+) = [[Fe-S] cluster scaffold protein] + N(6)-[(R)-dihydrolipoyl]-L-lysyl-[protein] + 4 Fe(3+) + 2 hydrogen sulfide + 2 5'-deoxyadenosine + 2 L-methionine + 2 reduced [2Fe-2S]-[ferredoxin] [RHEA:16585]
